Organism: Exophiala dermatitidis NIH/UT8656. Proteins placed by automatic annotation (unreviewed entries).

Sub-pathway: acetyl-CoA from acetate
Step 1 of 2: acetate kinase (EC 2.7.2.1). Genes: HMPREF1120_03136 (H6BV64)
  acetate + ATP = acetyl phosphate + ADP [RHEA:11352]

Pathway: acetyl-CoA biosynthesis (metabolic intermediate biosynthesis) in Exophiala dermatitidis NIH/UT8656.
